Galactose metabolism in Brevibacterium iodinum ATCC 49514

Class: Carbohydrate metabolism. Proteins placed by automatic annotation (unreviewed entries).

Member: UDP-glucose--hexose-1-phosphate uridylyltransferase (EC 2.7.7.12). Genes: BI49514_00842 (A0A2H1IDH4)
  alpha-D-galactose 1-phosphate + UDP-alpha-D-glucose = alpha-D-glucose 1-phosphate + UDP-alpha-D-galactose [RHEA:13989]
Member: UDP-glucose 4-epimerase (EC 5.1.3.2). Genes: BI49514_00120 (A0A2H1HQ16)
  UDP-alpha-D-glucose = UDP-alpha-D-galactose [RHEA:22168]
